Organism: Trochodendron aralioides
Source: MapMan bin assignment (PLAZA 5.0)

Catalytic component (2):
TAR626G0408, TAR383G0075

Membrane-anchor component (2):
TAR624G0170, TAR626G1778

MapMan bin: Protein modification > glycosylation > N-linked glycosylation > dolichol-phosphate-linked oligosaccharide precursor assembly > ALG13-ALG14 UDP-N-acetylglucosamine transferase heterodimer
Identifier: 18.1.1.4.2
Parent bin: Protein modification > glycosylation > N-linked glycosylation > dolichol-phosphate-linked oligosaccharide precursor assembly
Child terms with annotated genes: Protein modification > glycosylation > N-linked glycosylation > dolichol-phosphate-linked oligosaccharide precursor assembly > ALG13-ALG14 UDP-N-acetylglucosamine transferase heterodimer > catalytic component ALG13 (2); Protein modification > glycosylation > N-linked glycosylation > dolichol-phosphate-linked oligosaccharide precursor assembly > ALG13-ALG14 UDP-N-acetylglucosamine transferase heterodimer > membrane-anchor component ALG14 (2)
